Organism: Zunongwangia atlantica 22II14-10F7. Proteins placed by automatic annotation (unreviewed entries).

Member: D-alanine--D-alanine ligase (EC 6.3.2.4). Genes: ddl (IIF7_09495, A0A1Y1T4C2)
  2 D-alanine + ATP = D-alanyl-D-alanine + ADP + phosphate + H(+) [RHEA:11224]
Member: UDP-N-acetylmuramate dehydrogenase (EC 1.3.1.98). Genes: murB (IIF7_19229, A0A1Y1SZF0), murB (IIF7_09395, A0A1Y1T498)
  UDP-N-acetyl-alpha-D-muramate + NADP(+) = UDP-N-acetyl-3-O-(1-carboxyvinyl)-alpha-D-glucosamine + NADPH + H(+) [RHEA:12248]
Member: glutamate racemase (EC 5.1.1.3). Genes: murI (IIF7_15028, A0A1Y1T250)
  L-glutamate = D-glutamate [RHEA:12813]
Member: UDP-N-acetylmuramoyl-L-alanine--D-glutamate ligase (EC 6.3.2.9). Genes: murD (IIF7_09075, A0A1Y1T4Y9)
  UDP-N-acetyl-alpha-D-muramoyl-L-alanine + D-glutamate + ATP = UDP-N-acetyl-alpha-D-muramoyl-L-alanyl-D-glutamate + ADP + phosphate + H(+) [RHEA:16429]
Member: UDP-N-acetylglucosamine 1-carboxyvinyltransferase (EC 2.5.1.7). Genes: murA (IIF7_12765, A0A1Y1T1U5)
  phosphoenolpyruvate + UDP-N-acetyl-alpha-D-glucosamine = UDP-N-acetyl-3-O-(1-carboxyvinyl)-alpha-D-glucosamine + phosphate [RHEA:18681]
Member: UDP-N-acetylmuramate--L-alanine ligase (EC 6.3.2.8). Genes: murC (IIF7_09090, A0A1Y1T5E1)
  UDP-N-acetyl-alpha-D-muramate + L-alanine + ATP = UDP-N-acetyl-alpha-D-muramoyl-L-alanine + ADP + phosphate + H(+) [RHEA:23372]
Member: UDP-N-acetylmuramoyl-L-alanyl-D-glutamate--2,6-diaminopimelate ligase (EC 6.3.2.13). Genes: murE (IIF7_09065, A0A1Y1T421)
  UDP-N-acetyl-alpha-D-muramoyl-L-alanyl-D-glutamate + meso-2,6-diaminopimelate + ATP = UDP-N-acetyl-alpha-D-muramoyl-L-alanyl-gamma-D-glutamyl-meso-2,6-diaminopimelate + ADP + phosphate + H(+) [RHEA:23676]
Member: peptidoglycan glycosyltransferase (EC 2.4.99.28). Genes: mtgA (IIF7_13672, A0A1Y1T1G2)
  [GlcNAc-(1->4)-Mur2Ac(oyl-L-Ala-gamma-D-Glu-L-Lys-D-Ala-D-Ala)](n)-di-trans,octa-cis-undecaprenyl diphosphate + beta-D-GlcNAc-(1->4)-Mur2Ac(oyl-L-Ala-gamma-D-Glu-L-Lys-D-Ala-D-Ala)-di-trans,octa-cis-undecaprenyl diphosphate = [GlcNAc-(1->4)-Mur2Ac(oyl-L-Ala-gamma-D-Glu-L-Lys-D-Ala-D-Ala)](n+1)-di-trans,octa-cis-undecaprenyl diphosphate + di-trans,octa-cis-undecaprenyl diphosphate + H(+) [RHEA:23708]
Member: UDP-N-acetylmuramoyl-tripeptide--D-alanyl-D-alanine ligase (EC 6.3.2.10). Genes: murF (IIF7_08465, A0A1Y1T3P9)
  D-alanyl-D-alanine + UDP-N-acetyl-alpha-D-muramoyl-L-alanyl-gamma-D-glutamyl-meso-2,6-diaminopimelate + ATP = UDP-N-acetyl-alpha-D-muramoyl-L-alanyl-gamma-D-glutamyl-meso-2,6-diaminopimeloyl-D-alanyl-D-alanine + ADP + phosphate + H(+) [RHEA:28374]
Member: phospho-N-acetylmuramoyl-pentapeptide-transferase (EC 2.7.8.13). Genes: mraY (IIF7_09070, A0A1Y1T425)
  UDP-N-acetyl-alpha-D-muramoyl-L-alanyl-gamma-D-glutamyl-meso-2,6-diaminopimeloyl-D-alanyl-D-alanine + di-trans,octa-cis-undecaprenyl phosphate = di-trans,octa-cis-undecaprenyl diphospho-N-acetyl-alpha-D-muramoyl-L-alanyl-D-glutamyl-meso-2,6-diaminopimeloyl-D-alanyl-D-alanine + UMP [RHEA:28386]
Member: undecaprenyldiphospho-muramoylpentapeptide beta-N-acetylglucosaminyltransferase (EC 2.4.1.227). Genes: murG (IIF7_09085, A0A1Y1T5C3)
  di-trans,octa-cis-undecaprenyl diphospho-N-acetyl-alpha-D-muramoyl-L-alanyl-D-glutamyl-meso-2,6-diaminopimeloyl-D-alanyl-D-alanine + UDP-N-acetyl-alpha-D-glucosamine = di-trans,octa-cis-undecaprenyl diphospho-[N-acetyl-alpha-D-glucosaminyl-(1->4)]-N-acetyl-alpha-D-muramoyl-L-alanyl-D-glutamyl-meso-2,6-diaminopimeloyl-D-alanyl-D-alanine + UDP + H(+) [RHEA:31227]
Other members. Genes: IIF7_03341 (A0A1Y1T7I2)

Pathway: peptidoglycan biosynthesis (cell wall biogenesis) in Zunongwangia atlantica 22II14-10F7.
